Organism: Oceanisphaera psychrotolerans. Proteins placed by automatic annotation (unreviewed entries).

Sub-pathway: D-ribose 5-phosphate from beta-D-ribopyranose
Step 1 of 2: D-ribose pyranase (EC 5.4.99.62). Genes: rbsD (BFR47_04175, A0A1J4QCX3)
  beta-D-ribopyranose = beta-D-ribofuranose [RHEA:25432]
Step 2 of 2: ribokinase (EC 2.7.1.15). Genes: rbsK (BFR47_04155, A0A1J4QB28)
  D-ribose + ATP = D-ribose 5-phosphate + ADP + H(+) [RHEA:13697]

Pathway: D-ribose degradation (carbohydrate metabolism) in Oceanisphaera psychrotolerans.
